Tetrahydrofolate biosynthesis in Tepidiphilus thermophilus

Class: Cofactor biosynthesis. Proteins placed by automatic annotation (unreviewed entries).

Sub-pathway: 7,8-dihydrofolate from 2-amino-4-hydroxy-6-hydroxymethyl-7,8-dihydropteridine diphosphate and 4-aminobenzoate
Step 2 of 2: tetrahydrofolate synthase (EC 6.3.2.17); dihydrofolate synthase (EC 6.3.2.12). Genes: Ga0061068_101296 (A0A0K6IPP1)
  (6S)-5,6,7,8-tetrahydrofolyl-(gamma-L-Glu)(n) + L-glutamate + ATP = (6S)-5,6,7,8-tetrahydrofolyl-(gamma-L-Glu)(n+1) + ADP + phosphate + H(+) [RHEA:10580]
  7,8-dihydropteroate + L-glutamate + ATP = 7,8-dihydrofolate + ADP + phosphate + H(+) [RHEA:23584]
  10-formyltetrahydrofolyl-(gamma-L-Glu)(n) + L-glutamate + ATP = 10-formyltetrahydrofolyl-(gamma-L-Glu)(n+1) + ADP + phosphate + H(+) [RHEA:51904]
  (6R)-5,10-methylenetetrahydrofolyl-(gamma-L-Glu)(n) + L-glutamate + ATP = (6R)-5,10-methylenetetrahydrofolyl-(gamma-L-Glu)(n+1) + ADP + phosphate + H(+) [RHEA:51912]

Sub-pathway: 5,6,7,8-tetrahydrofolate from 7,8-dihydrofolate
Step 1 of 1: dihydrofolate reductase (EC 1.5.1.3). Genes: Ga0061068_10263 (A0A0K6IRA2)
  (6S)-5,6,7,8-tetrahydrofolate + NADP(+) = 7,8-dihydrofolate + NADPH + H(+) [RHEA:15009]

Not placed at a step:
Other members. Genes: Ga0061068_101323 (A0A0K6IPT8)
